# Valine, leucine and isoleucine degradation - Rufibacter tibetensis
KEGG pathway rti00280
Organism: Rufibacter tibetensis (Prokaryotes > Bacteria > Bacteroidota > Rufibacter)
The steps and any description are KEGG's general ones. This genome's genes are matched to them by orthology.
Class: Metabolism > Amino acid metabolism

Leucine degradation, leucine => acetoacetate + acetyl-CoA (module M00036, partly present)
Step 1: L-Leucine <=> 4-Methyl-2-oxopentanoate. L-Leucine + 2-Oxoglutarate <=> 4-Methyl-2-oxopentanoate + L-Glutamate (R01090, EC 2.6.1.42). Catalysed by branched-chain amino acid aminotransferase: DC20_00515, DC20_02900.
Step 2: 4-Methyl-2-oxopentanoate + Enzyme N6-(lipoyl)lysine => [Dihydrolipoyllysine-residue (2-methylpropanoyl)transferase] S-(3-methylbutanoyl)dihydrolipoyllysine. 4-Methyl-2-oxopentanoate + Thiamin diphosphate <=> 3-Methyl-1-hydroxybutyl-ThPP + CO2 (R07601, EC 1.2.4.4). Catalysed by 2-oxoisovalerate dehydrogenase E1 component: DC20_09835, DC20_18305. Then: 3-Methyl-1-hydroxybutyl-ThPP + Enzyme N6-(lipoyl)lysine <=> [Dihydrolipoyllysine-residue (2-methylpropanoyl)transferase] S-(3-methylbutanoyl)dihydrolipoyllysine + Thiamin diphosphate (R07602, EC 1.2.4.4). Catalysed by 2-oxoisovalerate dehydrogenase E1 component: DC20_09835, DC20_18305.
Step 3: [Dihydrolipoyllysine-residue (2-methylpropanoyl)transferase] S-(3-methylbutanoyl)dihydrolipoyllysine => 3-Methylbutanoyl-CoA + Enzyme N6-(dihydrolipoyl)lysine. Reaction R04097. No gene is listed for this step.
Step 4: Enzyme N6-(dihydrolipoyl)lysine => Enzyme N6-(lipoyl)lysine. Enzyme N6-(dihydrolipoyl)lysine + NAD+ <=> Enzyme N6-(lipoyl)lysine + NADH + H+ (R07618, EC 1.8.1.4). Catalysed by dihydrolipoyl dehydrogenase: DC20_10010, DC20_13730.
Step 5: From the product of step 3: 3-Methylbutanoyl-CoA => 3-Methylcrotonyl-CoA. Reaction R04095. No gene is listed for this step.
Step 6: 3-Methylcrotonyl-CoA => 3-Methylglutaconyl-CoA. ATP + 3-Methylcrotonyl-CoA + HCO3- <=> ADP + Orthophosphate + 3-Methylglutaconyl-CoA (R04138, EC 6.4.1.4). Catalysed by 3-methylcrotonyl-CoA carboxylase beta subunit: DC20_12255.
Step 7: 3-Methylglutaconyl-CoA <=> (S)-3-Hydroxy-3-methylglutaryl-CoA. (S)-3-Hydroxy-3-methylglutaryl-CoA <=> 3-Methylglutaconyl-CoA + H2O (R02085, EC 4.2.1.18). Catalysed by methylglutaconyl-CoA hydratase: DC20_01415.
Step 8: (S)-3-Hydroxy-3-methylglutaryl-CoA => Acetoacetate. (S)-3-Hydroxy-3-methylglutaryl-CoA <=> Acetyl-CoA + Acetoacetate (R01360, EC 4.1.3.4). Catalysed by hydroxymethylglutaryl-CoA lyase: DC20_17500.

Propanoyl-CoA metabolism, propanoyl-CoA => succinyl-CoA (module M00741, partly present)
Step 1: Propanoyl-CoA => (S)-Methylmalonyl-CoA. ATP + Propanoyl-CoA + HCO3- <=> ADP + Orthophosphate + (S)-Methylmalonyl-CoA (R01859, EC 6.4.1.3). Catalysed by propionyl-CoA carboxylase beta subunit: DC20_02440.
Step 2: (S)-Methylmalonyl-CoA <=> (R)-Methylmalonyl-CoA. (R)-Methylmalonyl-CoA <=> (S)-Methylmalonyl-CoA (R02765, EC 5.1.99.1). Catalysed by methylmalonyl-CoA/ethylmalonyl-CoA epimerase: DC20_13790.
Step 3: (R)-Methylmalonyl-CoA <=> Succinyl-CoA (R00833, EC 5.4.99.2). Catalysed by methylmalonyl-CoA mutase: DC20_03035, DC20_03040.

Further reactions
  L-Leucine <=> 4-Methyl-2-oxopentanoate. L-Leucine + H2O + NAD+ <=> 4-Methyl-2-oxopentanoate + Ammonia + NADH + H+ (R01088, EC 1.4.1.9). Catalysed by leucine dehydrogenase: DC20_07650.
  3-Methyl-2-oxobutanoic acid + Thiamin diphosphate => 2-Methyl-1-hydroxypropyl-ThPP. 3-Methyl-2-oxobutanoic acid + Thiamin diphosphate <=> 2-Methyl-1-hydroxypropyl-ThPP + CO2 (R07599, EC 1.2.4.4). Catalysed by 2-oxoisovalerate dehydrogenase E1 component: DC20_09835, DC20_18305.
  2-Methyl-1-hydroxypropyl-ThPP + Enzyme N6-(lipoyl)lysine <=> [Dihydrolipoyllysine-residue (2-methylpropanoyl)transferase] S-(2-methylpropanoyl)dihydrolipoyllysine + Thiamin diphosphate (R07600, EC 1.2.4.4). Catalysed by 2-oxoisovalerate dehydrogenase E1 component: DC20_09835, DC20_18305.
  (S)-3-Methyl-2-oxopentanoic acid + Thiamin diphosphate => 2-Methyl-1-hydroxybutyl-ThPP. (S)-3-Methyl-2-oxopentanoic acid + Thiamin diphosphate <=> 2-Methyl-1-hydroxybutyl-ThPP + CO2 (R07603, EC 1.2.4.4). Catalysed by 2-oxoisovalerate dehydrogenase E1 component: DC20_09835, DC20_18305.
  Enzyme N6-(lipoyl)lysine + 2-Methyl-1-hydroxybutyl-ThPP => [Dihydrolipoyllysine-residue (2-methylpropanoyl)transferase] S-(2-methylbutanoyl)dihydrolipoyllysine + Thiamin diphosphate. 2-Methyl-1-hydroxybutyl-ThPP + Enzyme N6-(lipoyl)lysine <=> [Dihydrolipoyllysine-residue (2-methylpropanoyl)transferase] S-(2-methylbutanoyl)dihydrolipoyllysine + Thiamin diphosphate (R07604, EC 1.2.4.4). Catalysed by 2-oxoisovalerate dehydrogenase E1 component: DC20_09835, DC20_18305.
  2-Methylacetoacetyl-CoA => Propanoyl-CoA + Acetyl-CoA. Propanoyl-CoA + Acetyl-CoA <=> CoA + 2-Methylacetoacetyl-CoA (R00927, EC 2.3.1.16). Catalysed by acetyl-CoA acyltransferase: DC20_10125.
  Acetyl-CoA <=> Acetoacetyl-CoA. 2 Acetyl-CoA <=> CoA + Acetoacetyl-CoA (R00238, EC 2.3.1.16, 2.3.1.9). Catalysed by acetyl-CoA C-acetyltransferase: DC20_21000; acetyl-CoA acyltransferase: DC20_10125.
  (S)-Methylmalonate semialdehyde => Methylmalonate. (S)-Methylmalonate semialdehyde + NAD+ + H2O <=> Methylmalonate + NADH + H+ (R03869, EC 1.2.1.3). Catalysed by aldehyde dehydrogenase (NAD+): DC20_10935.
  Acetoacetate <=> Acetoacetyl-CoA. Succinyl-CoA + Acetoacetate <=> Succinate + Acetoacetyl-CoA (R00410, EC 2.8.3.5). Catalysed by 3-oxoacid CoA-transferase subunit A: DC20_16800; 3-oxoacid CoA-transferase subunit B: DC20_16795.
  L-Valine <=> 3-Methyl-2-oxobutanoic acid. L-Valine + 2-Oxoglutarate <=> 3-Methyl-2-oxobutanoic acid + L-Glutamate (R01214, EC 2.6.1.42). Catalysed by branched-chain amino acid aminotransferase: DC20_00515, DC20_02900.
  L-Valine <=> 3-Methyl-2-oxobutanoic acid. L-Valine + H2O + NAD+ <=> 3-Methyl-2-oxobutanoic acid + Ammonia + NADH + H+ (R01434, EC 1.4.1.9). Catalysed by leucine dehydrogenase: DC20_07650.
  L-Isoleucine <=> (S)-3-Methyl-2-oxopentanoic acid. L-Isoleucine + 2-Oxoglutarate <=> (S)-3-Methyl-2-oxopentanoic acid + L-Glutamate (R02199, EC 2.6.1.42). Catalysed by branched-chain amino acid aminotransferase: DC20_00515, DC20_02900.
